EMBL GEMs Pseudooceanicola marinus CECT 7751: Arginine and proline metabolism
Organism: Pseudooceanicola marinus CECT 7751
36 reactions and 34 genes.
The model file names no subsystems; reactions are grouped by the subsystem or pathway that their identifiers have in BiGG, VMH, KEGG or MetaCyc, so a group may be only a fragment of its pathway.

1. Acetylornithine deacetylase, EC 3.5.1.16
   N2-Acetyl-L-ornithine + H2O => Acetate + Ornithine  (cytosol)
   Genes: WP_085888689.1

2. Ornithine carbamoyltransferase, EC 2.1.3.3
   Carbamoyl phosphate + Ornithine <=> L-Citrulline + H+ + Phosphate  (cytosol)
   Genes: WP_085887803.1

3. Argininosuccinate synthase, EC 6.3.4.5
   L-Aspartate + ATP + L-Citrulline => AMP + N(omega)-(L-Arginino)succinate + H+ + Diphosphate  (cytosol)
   Genes: WP_085889559.1

4. Argininosuccinate lyase, EC 4.3.2.1
   N(omega)-(L-Arginino)succinate <=> L-Arginine + Fumarate  (cytosol)
   Genes: WP_085887639.1

5. L Arginine pyruvate transaminase, EC 2.6.1.84
   L-Arginine + Pyruvate <=> L-Alanine + 2-Oxoarginine  (cytosol)
   Genes: WP_085888708.1

6. Oxoarginine decarboxylase, EC 4.1.1.75
   H+ + 2-Oxoarginine => CO2 + 4-Guanidinobutanal  (cytosol)

7. 4 Guanidinobutanoate, EC 1.2.1.54
   H2O + NAD+ + 4-Guanidinobutanal => 2 H+ + NADH + 4 Guanidinobutanoate  (cytosol)
   Genes: WP_085888685.1

8. 4-Guanidinobutanoate amidinohydrolase, EC 3.5.3.7
   H2O + 4 Guanidinobutanoate => 4-Aminobutanoate + Urea  (cytosol)
   Genes: WP_085886622.1

9. 4-aminobutyrate transaminase, EC 2.6.1.19
   4-Aminobutanoate + 2-Oxoglutarate => L-Glutamate + Succinic semialdehyde  (cytosol)
   Genes: WP_085886998.1

10. N-acetylglutamate synthase, EC 2.3.1.1
   Acetyl-CoA + L-Glutamate => N-Acetyl-L-glutamate + CoA + H+  (cytosol)
   Genes: WP_085889584.1

11. Acetylglutamate kinase, EC 2.7.2.8
   N-Acetyl-L-glutamate + ATP => N-Acetyl-L-glutamyl 5-phosphate + ADP  (cytosol)
   Genes: WP_085890200.1

12. N-acetyl-g-glutamyl-phosphate reductase, EC 1.2.1.38
   N-Acetyl-L-glutamate 5-semialdehyde + NADP+ + Phosphate <=> N-Acetyl-L-glutamyl 5-phosphate + H+ + NADPH  (cytosol)

13. Acetylornithine transaminase, EC 2.6.1.11
   N2-Acetyl-L-ornithine + 2-Oxoglutarate <=> N-Acetyl-L-glutamate 5-semialdehyde + L-Glutamate  (cytosol)
   Genes: WP_085887801.1

14. N-acetylornithine deacetylase
   N-Acetyl-L-glutamate 5-semialdehyde + H2O => Acetate + L-Glutamate 5-semialdehyde  (cytosol)
   Genes: WP_085888689.1

15. L-glutamate 5-semialdehyde dehydratase (spontaneous)
   L-Glutamate 5-semialdehyde => 1-Pyrroline-5-carboxylate + H+ + H2O  (cytosol)
   Genes: none (spontaneous)

16. 1-pyrroline-5-carboxylate dehydrogenase, EC 1.5.1.12
   1-Pyrroline-5-carboxylate + 2 H2O + NAD+ => L-Glutamate + H+ + NADH  (cytosol)
   Genes: WP_085888936.1

17. Glutamate 5-kinase, EC 2.7.2.11
   ATP + L-Glutamate => ADP + L-Glutamate 5-phosphate  (cytosol)
   Genes: WP_085889968.1

18. Glutamate-5-semialdehyde dehydrogenase, EC 1.2.1.41
   L-Glutamate 5-phosphate + H+ + NADPH => L-Glutamate 5-semialdehyde + NADP+ + Phosphate  (cytosol)
   Genes: WP_085889967.1

19. Pyrroline-5-carboxylate reductase, EC 1.5.1.2
   1-Pyrroline-5-carboxylate + 2 H+ + NADPH => NADP+ + L-Proline  (cytosol)
   Genes: WP_085886375.1 or WP_085888036.1

20. Proline dehydrogenase, EC 1.5.99.8
   FAD + L-Proline => 1-Pyrroline-5-carboxylate + FADH2 + H+  (cytosol)
   Genes: WP_085888936.1

21. Pyrroline-5-carboxylate reductase(nadh), EC 1.5.99.8
   1-Pyrroline-5-carboxylate + 2 H+ + NADH => NAD+ + L-Proline  (cytosol)
   Genes: WP_085886375.1 or WP_085888036.1

22. Succinate-semialdehyde dehydrogenase (NAD), EC 1.2.1.24
   H2O + NAD+ + Succinic semialdehyde => 2 H+ + NADH + Succinate  (cytosol)
   Genes: WP_085886455.1 or WP_085886654.1 or WP_085886873.1 or WP_085887740.1 or WP_085888759.1

23. Succinate-semialdehyde dehydrogenase (NADP), EC 1.2.1.79
   H2O + NADP+ + Succinic semialdehyde => 2 H+ + NADPH + Succinate  (cytosol)
   Genes: WP_085886455.1 or WP_085886654.1 or WP_085887740.1 or WP_085888759.1 or WP_085888871.1 or WP_085889188.1

24. Arginine succinyltransferase, EC 2.3.1.109
   L-Arginine + Succinyl-CoA => CoA + H+ + N2-Succinyl-L-arginine  (cytosol)

25. Succinylarginine dihydrolase, EC 3.5.3.23
   2 H+ + 2 H2O + N2-Succinyl-L-arginine => CO2 + 2 Ammonium + N2-Succinyl-L-ornithine  (cytosol)
   Genes: WP_085887801.1

26. Succinylornithine transaminase, EC 2.6.1.81
   2-Oxoglutarate + N2-Succinyl-L-ornithine => L-Glutamate + N2-Succinyl-L-glutamate 5-semialdehyde  (cytosol)
   Genes: WP_085887801.1

27. Succinylglutamic semialdehyde dehydrogenase, EC 1.2.1.71
   H2O + NAD+ + N2-Succinyl-L-glutamate 5-semialdehyde => 2 H+ + NADH + N2-Succinyl-L-glutamate  (cytosol)
   Genes: WP_085889770.1

28. Succinylglutamate desuccinylase, EC 3.5.1.96
   H2O + N2-Succinyl-L-glutamate => L-Glutamate + Succinate  (cytosol)

29. Ornithine cyclodeaminase, EC 4.3.1.12
   Ornithine => Ammonium + L-Proline  (cytosol)
   Genes: WP_085889035.1

30. Ornithine Decarboxylase, EC 4.1.1.17
   H+ + Ornithine => CO2 + Putrescine  (cytosol)
   Genes: WP_085887608.1

31. Putrescine Transaminase, EC 2.6.1.82
   2-Oxoglutarate + Putrescine => 4-Aminobutanal + L-Glutamate  (cytosol)

32. Aminobutyraldehyde dehydrogenase, EC 1.2.1.3
   4-Aminobutanal + H2O + NAD+ => 4-Aminobutanoate + 2 H+ + NADH  (cytosol)
   Genes: WP_085886874.1

33. Ornithine transaminase, EC 2.6.1.13
   2-Oxoglutarate + Ornithine => L-Glutamate + L-Glutamate 5-semialdehyde  (cytosol)
   Genes: WP_085887801.1

34. Agmatinase, EC 3.5.3.11
   Agmatine + H2O => Putrescine + Urea  (cytosol)
   Genes: WP_085886686.1 or WP_085890031.1

35. Aminopeptidase (pro-gly)
   H2O + L-Prolinylglycine => Glycine + L-Proline  (cytosol)
   Genes: WP_085888454.1 or WP_085889268.1 or WP_085890021.1

36. Carbamoyl-phosphate synthase (glutamine-hydrolysing), EC 6.3.5.5
   2 ATP + L-Glutamine + H2O + Bicarbonate => 2 ADP + Carbamoyl phosphate + L-Glutamate + 2 H+ + Phosphate  (cytosol)
   Genes: WP_085886369.1 or WP_085887366.1 or (WP_085886369.1 and WP_085887366.1)